Target: Rbms1
Organism: Mus musculus (translated from human by orthology)
Identifier: Q91W59
Protein name: RNA-binding motif, single-stranded-interacting protein 1

Regulation collected from pathway and interaction resources:
1. E2f4 (Transcription factor E2F4) regulates transcription of Rbms1 [HTRIdb; PMID 17531812]
2. Foxp3 (Forkhead box protein P3) regulates transcription of Rbms1 [HTRIdb; PMID 20554955]
3. Gata3 (Trans-acting T-cell-specific transcription factor GATA-3) induces transcription of Rbms1 [DoRothEA-A, HTRI, HTRIdb, PAZAR, ReMap, DoRothEA confidence A; PMID 19559773]